A KEGG organism pathway
Organism: Crassostrea virginica (eastern oyster) (Eukaryotes > Animals > other Protostomes > Mollusks)
Genes are placed on KEGG's reference pathway by orthology. The organism may not use every step.

Reactions
  1D-myo-Inositol 3-phosphate => myo-Inositol. 1D-myo-Inositol 3-phosphate + H2O <=> myo-Inositol + Orthophosphate (R01187, EC 3.1.3.25). Catalysed by myo-inositol-1(or 4)-monophosphatase: 111135914.
  myo-Inositol + CDP-diacylglycerol => 1-Phosphatidyl-D-myo-inositol. CDP-diacylglycerol + myo-Inositol <=> CMP + 1-Phosphatidyl-D-myo-inositol (R01802, EC 2.7.8.11). Catalysed by CDP-diacylglycerol--inositol 3-phosphatidyltransferase: 111138290.
  1-Phosphatidyl-D-myo-inositol => 1,2-Diacyl-sn-glycerol + Inositol 1-phosphate. 1-Phosphatidyl-D-myo-inositol + H2O <=> Inositol 1-phosphate + 1,2-Diacyl-sn-glycerol (R03332, EC 3.1.4.11). Catalysed by phosphatidylinositol phospholipase C, gamma-1: 111132178; phosphatidylinositol phospholipase C, delta: 111101050; phosphatidylinositol phospholipase C, beta: 111128349, 111131147; phosphatidylinositol phospholipase C, epsilon: 111100148.
  Inositol 1-phosphate => myo-Inositol. Inositol 1-phosphate + H2O <=> myo-Inositol + Orthophosphate (R01185, EC 3.1.3.25). Catalysed by myo-inositol-1(or 4)-monophosphatase: 111135914.
  1,2-Diacyl-sn-glycerol => Phosphatidate. ATP + 1,2-Diacyl-sn-glycerol <=> ADP + Phosphatidate (R02240, EC 2.7.1.107). Catalysed by diacylglycerol kinase (ATP): 111100277, 111100477, 111102817, 111104269, 111120538, 111122823, 111130737.
  Phosphatidate => CDP-diacylglycerol. CTP + Phosphatidate <=> Diphosphate + CDP-diacylglycerol (R01799, EC 2.7.7.41). Catalysed by phosphatidate cytidylyltransferase: 111122043.
  1-Phosphatidyl-D-myo-inositol => 1-Phosphatidyl-1D-myo-inositol 4-phosphate. ATP + 1-Phosphatidyl-D-myo-inositol <=> ADP + 1-Phosphatidyl-1D-myo-inositol 4-phosphate (R03361, EC 2.7.1.67). Catalysed by phosphatidylinositol 4-kinase A: 111136051; phosphatidylinositol 4-kinase type 2: 111134544; phosphatidylinositol 4-kinase B: 111101137, 111124467.
  1-Phosphatidyl-1D-myo-inositol 4-phosphate => 1-Phosphatidyl-D-myo-inositol 4,5-bisphosphate. ATP + 1-Phosphatidyl-1D-myo-inositol 4-phosphate <=> ADP + 1-Phosphatidyl-D-myo-inositol 4,5-bisphosphate (R03469, EC 2.7.1.68). Catalysed by 1-phosphatidylinositol-4-phosphate 5-kinase: 111113173.
  1-Phosphatidyl-D-myo-inositol 4,5-bisphosphate => D-myo-Inositol 1,4,5-trisphosphate + 1,2-Diacyl-sn-glycerol. 1-Phosphatidyl-D-myo-inositol 4,5-bisphosphate + H2O <=> D-myo-Inositol 1,4,5-trisphosphate + 1,2-Diacyl-sn-glycerol (R03435, EC 3.1.4.11). Catalysed by phosphatidylinositol phospholipase C, gamma-1: 111132178; phosphatidylinositol phospholipase C, delta: 111101050; phosphatidylinositol phospholipase C, beta: 111128349, 111131147; phosphatidylinositol phospholipase C, epsilon: 111100148.
  D-myo-Inositol 1,4,5-trisphosphate => 1D-myo-Inositol 1,4-bisphosphate. D-myo-Inositol 1,4,5-trisphosphate + H2O <=> 1D-myo-Inositol 1,4-bisphosphate + Orthophosphate (R03394, EC 3.1.3.56). Catalysed by inositol polyphosphate 5-phosphatase INPP5A: 111100314.
  myo-Inositol 4-phosphate => myo-Inositol. myo-Inositol 4-phosphate + H2O <=> myo-Inositol + Orthophosphate (R01186, EC 3.1.3.25). Catalysed by myo-inositol-1(or 4)-monophosphatase: 111135914.
  D-myo-Inositol 1,4,5-trisphosphate => 1D-myo-Inositol 1,3,4,5-tetrakisphosphate. ATP + D-myo-Inositol 1,4,5-trisphosphate <=> ADP + 1D-myo-Inositol 1,3,4,5-tetrakisphosphate (R03433, EC 2.7.1.127). Catalysed by 1D-myo-inositol-triphosphate 3-kinase: 111125100, 111129055.
  1D-myo-Inositol 1,3,4,5-tetrakisphosphate => 1D-myo-Inositol 1,3,4-trisphosphate. 1D-myo-Inositol 1,3,4,5-tetrakisphosphate + H2O <=> 1D-myo-Inositol 1,3,4-trisphosphate + Orthophosphate (R03430, EC 3.1.3.56). Catalysed by inositol polyphosphate 5-phosphatase INPP5A: 111100314.
  1D-myo-Inositol 1,3,4-trisphosphate => 1D-myo-Inositol 1,3,4,6-tetrakisphosphate. ATP + 1D-myo-Inositol 1,3,4-trisphosphate <=> ADP + 1D-myo-Inositol 1,3,4,6-tetrakisphosphate (R03429, EC 2.7.1.159). Catalysed by inositol-1,3,4-trisphosphate 5/6-kinase / inositol-tetrakisphosphate 1-kinase: 111130239.
  1D-myo-Inositol 1,3,4,6-tetrakisphosphate => 1D-myo-Inositol 1,3,4,5,6-pentakisphosphate. ATP + 1D-myo-Inositol 1,3,4,6-tetrakisphosphate <=> ADP + 1D-myo-Inositol 1,3,4,5,6-pentakisphosphate (R03478, EC 2.7.1.140). Catalysed by inositol-polyphosphate multikinase: 111120505.
  1D-myo-Inositol 1,3,4,5,6-pentakisphosphate => Phytic acid. Phytic acid + ADP <=> 1D-myo-Inositol 1,3,4,5,6-pentakisphosphate + ATP (R05202, EC 2.7.1.158). Catalysed by inositol-pentakisphosphate 2-kinase: 111106648.
  Phytic acid => 1-Diphosinositol pentakisphosphate. ATP + Phytic acid <=> ADP + 1-Diphosinositol pentakisphosphate (R05799, EC 2.7.4.24). Catalysed by inositol-hexakisphosphate/diphosphoinositol-pentakisphosphate 1-kinase: 111103393, 111103480.
  1-Diphosinositol pentakisphosphate => 1D-myo-Inositol 1,5-bis(diphosphate) 2,3,4,6-tetrakisphosphate. ATP + 1-Diphosinositol pentakisphosphate <=> ADP + 1D-myo-Inositol 1,5-bis(diphosphate) 2,3,4,6-tetrakisphosphate (R10548, EC 2.7.4.21). Catalysed by inositol-hexakisphosphate 5-kinase: 111113357, 111118818.
  Phytic acid => 5-PP-InsP5. ATP + Phytic acid <=> ADP + 5-PP-InsP5 (R09087, EC 2.7.4.21). Catalysed by inositol-hexakisphosphate 5-kinase: 111113357, 111118818.
  5-PP-InsP5 => 1D-myo-Inositol 1,5-bis(diphosphate) 2,3,4,6-tetrakisphosphate. ATP + 5-PP-InsP5 <=> ADP + 1D-myo-Inositol 1,5-bis(diphosphate) 2,3,4,6-tetrakisphosphate (R08964, EC 2.7.4.24). Catalysed by inositol-hexakisphosphate/diphosphoinositol-pentakisphosphate 1-kinase: 111103393, 111103480.
  1D-myo-Inositol 1,3,4-trisphosphate => D-myo-Inositol 1,3-bisphosphate. 1D-myo-Inositol 1,3,4-trisphosphate + H2O <=> D-myo-Inositol 1,3-bisphosphate + Orthophosphate (R10950, EC 3.1.3.66). Catalysed by inositol polyphosphate-4-phosphatase: 111126171, 111126381.
  1D-myo-Inositol 1,3,4,5-tetrakisphosphate => 1D-myo-Inositol 1,3,4,5,6-pentakisphosphate. ATP + 1D-myo-Inositol 1,3,4,5-tetrakisphosphate <=> ADP + 1D-myo-Inositol 1,3,4,5,6-pentakisphosphate (R10953, EC 2.7.1.151). Catalysed by inositol-polyphosphate multikinase: 111120505.
  D-myo-Inositol 1,4,5-trisphosphate => 1D-myo-Inositol 1,4,5,6-tetrakisphosphate. ATP + D-myo-Inositol 1,4,5-trisphosphate <=> ADP + 1D-myo-Inositol 1,4,5,6-tetrakisphosphate (R05800, EC 2.7.1.151). Catalysed by inositol-polyphosphate multikinase: 111120505.
  1D-myo-Inositol 1,4,5,6-tetrakisphosphate => 1D-myo-Inositol 1,3,4,5,6-pentakisphosphate. ATP + 1D-myo-Inositol 1,4,5,6-tetrakisphosphate <=> ADP + 1D-myo-Inositol 1,3,4,5,6-pentakisphosphate (R05801, EC 2.7.1.151). Catalysed by inositol-polyphosphate multikinase: 111120505.
  1-Phosphatidyl-D-myo-inositol 4,5-bisphosphate => 1-Phosphatidyl-1D-myo-inositol 4-phosphate. 1-Phosphatidyl-D-myo-inositol 4,5-bisphosphate + H2O <=> 1-Phosphatidyl-1D-myo-inositol 4-phosphate + Orthophosphate (R04404, EC 3.1.3.36). Catalysed by inositol polyphosphate 5-phosphatase INPP5B/F: 111101031, 111101249; inositol polyphosphate 5-phosphatase INPP5E: 111126336; synaptojanin: 111127799.
  1-Phosphatidyl-1D-myo-inositol 4-phosphate => 1-Phosphatidyl-1D-myo-inositol 3,4-bisphosphate. ATP + 1-Phosphatidyl-1D-myo-inositol 4-phosphate <=> ADP + 1-Phosphatidyl-1D-myo-inositol 3,4-bisphosphate (R05795, EC 2.7.1.154). Catalysed by phosphatidylinositol-4-phosphate 3-kinase: 111126338; phosphoinositide-3-kinase regulatory subunit alpha/beta/delta: 111118072.
  1-Phosphatidyl-1D-myo-inositol 3,4-bisphosphate => 1-Phosphatidyl-1D-myo-inositol 3-phosphate. D-myo-Inositol 3,4-bisphosphate + H2O <=> 1D-myo-Inositol 3-phosphate + Orthophosphate (R04372, EC 3.1.3.66). Catalysed by inositol polyphosphate-4-phosphatase: 111126171, 111126381.
  1-Phosphatidyl-1D-myo-inositol 3-phosphate => 1-Phosphatidyl-D-myo-inositol. 1-Phosphatidyl-1D-myo-inositol 3-phosphate + H2O <=> 1-Phosphatidyl-D-myo-inositol + Orthophosphate (R03363, EC 3.1.3.67). Catalysed by phosphatidylinositol-3,4,5-trisphosphate 3-phosphatase and dual-specificity protein phosphatase PTEN: 111119254.
  1-Phosphatidyl-D-myo-inositol => 1-Phosphatidyl-1D-myo-inositol 3-phosphate. ATP + 1-Phosphatidyl-D-myo-inositol <=> ADP + 1-Phosphatidyl-1D-myo-inositol 3-phosphate (R03362, EC 2.7.1.137, 2.7.1.154). Catalysed by phosphatidylinositol 3-kinase: 111127879, 111129370; phosphatidylinositol-4-phosphate 3-kinase: 111126338; phosphoinositide-3-kinase regulatory subunit alpha/beta/delta: 111118072.
  1-Phosphatidyl-1D-myo-inositol 3,5-bisphosphate => 1-Phosphatidyl-1D-myo-inositol 5-phosphate. 1-Phosphatidyl-1D-myo-inositol 3,5-bisphosphate + H2O <=> 1-Phosphatidyl-1D-myo-inositol 5-phosphate + Orthophosphate (R10928, EC 3.1.3.95). Catalysed by myotubularin-related protein 1/2: 111127219; myotubularin-related protein 3/4: 111135154; myotubularin-related protein 6/7/8: 111125442; myotubularin-related protein 14: 111108697.
  1-Phosphatidyl-1D-myo-inositol 5-phosphate => 1-Phosphatidyl-D-myo-inositol 4,5-bisphosphate. ATP + 1-Phosphatidyl-1D-myo-inositol 5-phosphate <=> ADP + 1-Phosphatidyl-D-myo-inositol 4,5-bisphosphate (R05803, EC 2.7.1.149). Catalysed by 1-phosphatidylinositol-5-phosphate 4-kinase: 111112578.
  1-Phosphatidyl-D-myo-inositol 4,5-bisphosphate => Phosphatidylinositol-3,4,5-trisphosphate. ATP + 1-Phosphatidyl-D-myo-inositol 4,5-bisphosphate <=> ADP + Phosphatidylinositol-3,4,5-trisphosphate (R04545, EC 2.7.1.153). Catalysed by phosphatidylinositol-4,5-bisphosphate 3-kinase catalytic subunit alpha/beta/delta: 111132137, 111132138, 111135557; phosphoinositide-3-kinase regulatory subunit alpha/beta/delta: 111118072.
  Phosphatidylinositol-3,4,5-trisphosphate => 1-Phosphatidyl-D-myo-inositol 4,5-bisphosphate. Phosphatidylinositol-3,4,5-trisphosphate + H2O <=> 1-Phosphatidyl-D-myo-inositol 4,5-bisphosphate + Orthophosphate (R04513, EC 3.1.3.67). Catalysed by phosphatidylinositol-3,4,5-trisphosphate 3-phosphatase and dual-specificity protein phosphatase PTEN: 111119254.
  1-Phosphatidyl-D-myo-inositol 4,5-bisphosphate => 1-Phosphatidyl-1D-myo-inositol 5-phosphate. 1-Phosphatidyl-D-myo-inositol 4,5-bisphosphate + H2O <=> 1-Phosphatidyl-1D-myo-inositol 5-phosphate + Orthophosphate (R08981, EC 3.1.3.78). Catalysed by phosphatidylinositol-4,5-bisphosphate 4-phosphatase: 111136180.
  Phosphatidylinositol-3,4,5-trisphosphate => 1-Phosphatidyl-1D-myo-inositol 3,4-bisphosphate. Phosphatidylinositol-3,4,5-trisphosphate + H2O <=> 1-Phosphatidyl-1D-myo-inositol 3,4-bisphosphate + Orthophosphate (R09827, EC 3.1.3.36, 3.1.3.86). Catalysed by inositol polyphosphate 5-phosphatase INPP5B/F: 111101031, 111101249; phosphatidylinositol-3,4,5-trisphosphate 5-phosphatase 2: 111132057; inositol polyphosphate 5-phosphatase INPP5E: 111126336; synaptojanin: 111127799.
  1-Phosphatidyl-1D-myo-inositol 4-phosphate => 1,2-Diacyl-sn-glycerol + 1D-myo-Inositol 1,4-bisphosphate. 1-Phosphatidyl-1D-myo-inositol 4-phosphate + H2O <=> 1D-myo-Inositol 1,4-bisphosphate + 1,2-Diacyl-sn-glycerol (R10952, EC 3.1.4.11). Catalysed by phosphatidylinositol phospholipase C, gamma-1: 111132178; phosphatidylinositol phospholipase C, delta: 111101050; phosphatidylinositol phospholipase C, beta: 111128349, 111131147; phosphatidylinositol phospholipase C, epsilon: 111100148.
  1-Phosphatidyl-1D-myo-inositol 4-phosphate => 1-Phosphatidyl-D-myo-inositol. 1-Phosphatidyl-1D-myo-inositol 4-phosphate + H2O <=> 1-Phosphatidyl-D-myo-inositol + Orthophosphate (R11680, EC 3.1.3.-). Catalysed by phosphatidylinositol 4-phosphatase: 111117721, 111132579; phosphatidylinositol 4-phosphatase: 111135587.

Other genes on the map
  111118897: inositol monophosphatase 3-like [K15759; EC 3.1.3.7]
  111118981: inositol monophosphatase 3-like [K15759; EC 3.1.3.7]
  111106119: inositol 1,4,5-trisphosphate receptor type 1-like isoform X1 [K04958]
  111120676: calcium-dependent protein kinase C-like isoform X1 [K02677; EC 2.7.11.13]
  111101379: calmodulin-like [K02183]
  111101397: calmodulin-A-like [K02183]
  111101405: calmodulin-like [K02183]
  111103401: calmodulin-A-like isoform X1 [K02183]
  111108440: LOW QUALITY PROTEIN: calmodulin-like [K02183]
  111110836: calmodulin-2-like [K02183]
  111111073: calmodulin-2-like [K02183]
  111111076: calmodulin-2/4-like [K02183]
  111111143: calmodulin-like isoform X1 [K02183]
  111111190: calmodulin-like isoform X1 [K02183]
  111113021: calmodulin-A-like isoform X1 [K02183]
  111113887: neo-calmodulin-like isoform X1 [K02183]
  111114541: calmodulin-like [K02183]
  111118447: calmodulin-4-like isoform X1 [K02183]
  111119762: neo-calmodulin-like [K02183]
  111121006: calmodulin-4-like isoform X1 [K02183]
  111121912: calmodulin-A-like [K02183]
  111121913: troponin C-like isoform X1 [K02183]
  111122110: LOW QUALITY PROTEIN: caltractin-like [K02183]
  111122218: calmodulin-A-like isoform X1 [K02183]
  111122517: calmodulin-4-like [K02183]
  111127965: calmodulin-A-like [K02183]
  111128365: neo-calmodulin-like [K02183]
  111128823: calmodulin-alpha-like [K02183]
  111129022: calmodulin-A-like isoform X1 [K02183]
  111129025: calmodulin-like isoform X1 [K02183]
  111129026: calmodulin-A-like [K02183]
  111129027: calmodulin-like [K02183]
  111129420: squidulin-like [K02183]
  111129422: squidulin-like [K02183]
  111129432: calmodulin-like isoform X1 [K02183]
  111129433: calmodulin-like isoform X1 [K02183]
  111129434: calmodulin-A-like isoform X1 [K02183]
  111129435: calmodulin-A-like isoform X1 [K02183]
  111129441: neo-calmodulin-like [K02183]
  111129442: neo-calmodulin-like [K02183]
  111129443: calmodulin isoform X1 [K02183]
  111129444: calmodulin isoform X1 [K02183]
  111129445: calmodulin-like [K02183]
  111129447: calmodulin-like [K02183]
  111129448: calmodulin-like [K02183]
  111129449: calmodulin-A-like isoform X1 [K02183]
  111130003: calmodulin-beta-like [K02183]
  111130004: neo-calmodulin-like isoform X1 [K02183]
  111130005: calmodulin-A-like isoform X1 [K02183]
  111130006: neo-calmodulin-like [K02183]
  111130007: neo-calmodulin-like [K02183]
  111130014: calmodulin-beta-like isoform X1 [K02183]
  111130015: calmodulin-beta-like [K02183]
  111130016: calmodulin-like [K02183]
  111130666: calmodulin-A-like [K02183]
  111130740: calmodulin-like isoform X1 [K02183]
  111131376: calmodulin-like [K02183]
  111131475: calmodulin-A-like isoform X1 [K02183]
  111131476: calmodulin-A-like [K02183]
  111131477: calmodulin-like isoform X1 [K02183]
  111131478: neo-calmodulin-like [K02183]
  111131479: neo-calmodulin-like [K02183]
  111131481: calmodulin-like [K02183]
  111131543: calmodulin-alpha-like [K02183]
  111133254: calmodulin-beta-like isoform X1 [K02183]
  111133355: neo-calmodulin-like [K02183]
  111133785: caltractin-like [K02183]
  111135608: uncharacterized protein LOC111135608 [K02183]

The pathway described above: Phosphatidylinositol signaling system - Crassostrea virginica (eastern oyster)
KEGG pathway cvn04070
Class: Environmental Information Processing > Signal transduction
